Polypeptide chain elongation in Fonticula alba

Class: Protein biosynthesis. Proteins placed by automatic annotation (unreviewed entries).

Other members. Genes: H696_01967 (A0A058ZAQ4)
